Organism: Arabidopsis thaliana
Source: MapMan bin assignment (PLAZA 5.0)

Hydroxyproline (14):
AT1G27120, AT1G74800, AT2G25260, AT2G25300, AT4G21060, AT4G32120, AT5G13500, AT5G25265, AT5G53340, AT5G62620, RRA1, RRA2, RRA3, XEG113

Serine/threonine (3):
AT3G05320, SEC, SPY

MapMan bin: Protein modification > glycosylation > O-linked glycosylation
Identifier: 18.1.2
Parent bin: Protein modification > glycosylation
Child terms with annotated genes: Protein modification > glycosylation > O-linked glycosylation > hydroxyproline O-linked glycosylation (14); Protein modification > glycosylation > O-linked glycosylation > serine/threonine O-linked glycosylation (3)
